MapMan bin: Protein modification > targeting peptide maturation > mitochondrion > IMP inner mitochondrial membrane signal peptidase heterodimer > component IMP2
Species: Spirodela polyrhiza
Database: MapMan bin assignment (MapMan store resource 545)
Identifier: 18.11.2.1.2
Parent bin: Protein modification > targeting peptide maturation > mitochondrion > IMP inner mitochondrial membrane signal peptidase heterodimer

Genes assigned to this bin (1):
- spipo7g0001300
